One subsystem of Gut microbiome atlas model msp_1249, a genome-scale metabolic model of unclassified Prevotella (metagenomic species pangenome msp_1249): 5 reactions.
The model file names no subsystems; reactions are grouped by the subsystem or pathway that their identifiers have in BiGG, VMH, KEGG or MetaCyc, so a group may be only a fragment of its pathway.

1. 4-Hydroxybenzoate carboxy-lyase, EC 4.1.1.61
   H+ + 4-Hydroxybenzoate -> CO2 + Phenol  (cytosol)

2. Benzoyl phosphate phosphohydrolase, EC 3.6.1.7
   H2O + Benzoyl phosphate -> Phosphate + 2 H+ + Benzoate  (cytosol)

3. Nitrile aminohydrolase, EC 3.5.5.1
   2 H2O + Cyanobenzene <-> NH3 + Benzoate  (cytosol)

4. 4-Nitrophenyl phosphate phosphohydrolase, EC 3.1.3.1, 3.1.3.2, 3.1.3.41
   H2O + 4-Nitrophenyl phosphate -> Phosphate + H+ + PNP  (cytosol)

5. 3-hydroxy-5-oxohexanoyl-CoA:acetate CoA-transferase, EC 2.8.3.8
   Acetyl-CoA + 3-Hydroxy-5-oxohexanoate <-> Acetate + 3-Hydroxy-5-oxohexanoyl-CoA  (cytosol)

Subsystem: Aminobenzoate degradation